Cysteine and methionine metabolism - Methanolobus psychrophilus
KEGG pathway mpy00270
Organism: Methanolobus psychrophilus (Prokaryotes > Archaea > Methanobacteriota > Methanolobus)
The steps and any description are KEGG's general ones. This genome's genes are matched to them by orthology.
Class: Metabolism > Amino acid metabolism

Cysteine and methionine are sulfur-containing amino acids. Cysteine is synthesized from serine through different pathways in different organism groups. In bacteria and plants, cysteine is converted from serine (via acetylserine) by transfer of hydrogen sulfide. In animals, methionine-derived homocysteine is used as sulfur source and its condensation product with serine (cystathionine) is converted to cysteine. Cysteine is metabolized to pyruvate in multiple routes. Methionine is an essential amino acid, which animals cannot synthesize. In bacteria and plants, methionine is synthesized from aspartate. S-Adenosylmethionine (SAM), synthesized from methionine and ATP, is a methyl group donor in many important transfer reactions including DNA methylation for regulation of gene expression. SAM may also be used to regenerate methionine in the methionine salvage pathway.

Cysteine biosynthesis, serine => cysteine (module M00021, complete in this genome)
1. L-Serine <=> O-Acetyl-L-serine. L-Serine + Acetyl-CoA <=> O-Acetyl-L-serine + CoA (R00586, EC 2.3.1.30). Catalysed by serine O-acetyltransferase: Mpsy_1741, Mpsy_2405.
2. O-Acetyl-L-serine + Hydrogen sulfide => L-Cysteine. O-Acetyl-L-serine + Hydrogen sulfide <=> L-Cysteine + Acetate (R00897, EC 2.5.1.47). Catalysed by cysteine synthase: Mpsy_1740.

Methionine biosynthesis, aspartate => homoserine => methionine (module M00017, partly present)
1. L-Aspartate => 4-Phospho-L-aspartate. ATP + L-Aspartate <=> ADP + 4-Phospho-L-aspartate (R00480, EC 2.7.2.4). Catalysed by aspartate kinase: Mpsy_2178.
2. 4-Phospho-L-aspartate => L-Aspartate 4-semialdehyde. L-Aspartate 4-semialdehyde + Orthophosphate + NADP+ <=> 4-Phospho-L-aspartate + NADPH + H+ (R02291, EC 1.2.1.11). Catalysed by aspartate-semialdehyde dehydrogenase: Mpsy_1929.
3. L-Aspartate 4-semialdehyde <=> L-Homoserine. L-Homoserine + NAD+ <=> L-Aspartate 4-semialdehyde + NADH + H+ (R01773, EC 1.1.1.3). Catalysed by homoserine dehydrogenase: Mpsy_0818. Alternatively: L-Homoserine + NADP+ <=> L-Aspartate 4-semialdehyde + NADPH + H+ (R01775, EC 1.1.1.3). Catalysed by homoserine dehydrogenase: Mpsy_0818.
4. L-Homoserine <=> O-Succinyl-L-homoserine. Succinyl-CoA + L-Homoserine <=> CoA + O-Succinyl-L-homoserine (R01777, EC 2.3.1.46). Catalysed by homoserine O-acetyltransferase/O-succinyltransferase: Mpsy_0121.
5. O-Succinyl-L-homoserine => L-Cystathionine. Reaction R03260. No gene is listed for this step.
6. From the product of step 3: L-Homoserine => O-Phospho-L-homoserine. Reaction R01771. No gene is listed for this step.
7. O-Phospho-L-homoserine => L-Cystathionine. Reaction R13363. No gene is listed for this step.
8. L-Cystathionine => L-Homocysteine. Reaction R01286. No gene is listed for this step.
9. L-Homocysteine => L-Methionine. 5-Methyltetrahydropteroyltri-L-glutamate + L-Homocysteine <=> Tetrahydropteroyltri-L-glutamate + L-Methionine (R04405, EC 2.1.1.14). Catalysed by 5-methyltetrahydropteroyltriglutamate--homocysteine methyltransferase: Mpsy_1780.

Further reactions
L-Methionine => S-Adenosyl-L-methionine. Orthophosphate + Diphosphate + S-Adenosyl-L-methionine <=> ATP + L-Methionine + H2O (R00177, EC 2.5.1.6). Catalysed by S-adenosylmethionine synthetase: Mpsy_1284, Mpsy_1894.
5'-Methylthioadenosine => S-Methyl-5-thio-D-ribose 1-phosphate. 5'-Methylthioadenosine + Orthophosphate <=> Adenine + S-Methyl-5-thio-D-ribose 1-phosphate (R01402, EC 2.4.2.28). Catalysed by 5'-methylthioadenosine phosphorylase: Mpsy_1412.
S-Methyl-5-thio-D-ribose 1-phosphate <=> S-Methyl-5-thio-D-ribulose 1-phosphate (R04420, EC 5.3.1.23). Catalysed by methylthioribose-1-phosphate isomerase: Mpsy_2198.
Methanethiol => L-Methionine. O-Acetyl-L-homoserine + Methanethiol <=> L-Methionine + Acetate (R00651, EC 2.5.1.49). Catalysed by O-acetylhomoserine (thiol)-lyase: Mpsy_0120.
5'-Methylthioadenosine => 5'-S-Methyl-5'-thioinosine. 5'-Methylthioadenosine + H2O <=> 5'-S-Methyl-5'-thioinosine + Ammonia (R09660, EC 3.5.4.31). Catalysed by 5-methylthioadenosine/S-adenosylhomocysteine deaminase: Mpsy_1003.
5'-S-Methyl-5'-thioinosine => S-Methyl-5-thio-D-ribose 1-phosphate. 5'-S-Methyl-5'-thioinosine + Orthophosphate <=> Hypoxanthine + S-Methyl-5-thio-D-ribose 1-phosphate (R09668, EC 2.4.2.44). Catalysed by 5'-methylthioinosine phosphorylase: Mpsy_0256.
L-Aspartate 4-semialdehyde => L-Homocysteine. Hydrogen sulfide + L-Aspartate 4-semialdehyde + 2 Reduced ferredoxin + 2 H+ <=> L-Homocysteine + H2O + 2 Oxidized ferredoxin (R12505, EC 2.8.1.16). Catalysed by L-aspartate semialdehyde sulfurtransferase: Mpsy_0868; L-aspartate semialdehyde sulfurtransferase ferredoxin: Mpsy_0867.
L-Homocysteine => S-Inosyl-L-homocysteine. S-Inosyl-L-homocysteine + H2O <=> Inosine + L-Homocysteine (R12588, EC 3.13.1.9). Catalysed by S-inosyl-L-homocysteine hydrolase: Mpsy_1004.
S-Inosyl-L-homocysteine => S-Adenosyl-L-homocysteine. S-Adenosyl-L-homocysteine + H2O <=> S-Inosyl-L-homocysteine + Ammonia (R00193, EC 3.5.4.28). Catalysed by 5-methylthioadenosine/S-adenosylhomocysteine deaminase: Mpsy_1003.
L-Homoserine => O-Acetyl-L-homoserine. Acetyl-CoA + L-Homoserine <=> CoA + O-Acetyl-L-homoserine (R01776, EC 2.3.1.31). Catalysed by homoserine O-acetyltransferase/O-succinyltransferase: Mpsy_0121.
O-Acetyl-L-homoserine => L-Homocysteine. O-Acetyl-L-homoserine + Hydrogen sulfide <=> L-Homocysteine + Acetate (R01287, EC 2.5.1.49). Catalysed by O-acetylhomoserine (thiol)-lyase: Mpsy_0120.
O-Acetyl-L-homoserine => L-Homocysteine. O-Acetyl-L-homoserine + Thiosulfate + Thioredoxin + H+ <=> L-Homocysteine + Sulfite + Thioredoxin disulfide + Acetate (R02026). Catalysed by O-acetylhomoserine (thiol)-lyase: Mpsy_0120.
2-Oxobutanoate <=> (S)-2-Aminobutanoate. (S)-2-Aminobutanoate + 2-Oxoglutarate <=> 2-Oxobutanoate + L-Glutamate (R10991, EC 2.6.1.42). Catalysed by branched-chain amino acid aminotransferase: Mpsy_1548.
3-Sulfino-L-alanine => 3-Sulfinylpyruvate. 3-Sulfino-L-alanine + 2-Oxoglutarate <=> 3-Sulfinylpyruvate + L-Glutamate (R02619, EC 2.6.1.1). Catalysed by aspartate aminotransferase: Mpsy_1624, Mpsy_2918.
L-Cysteine <=> Mercaptopyruvate. L-Cysteine + 2-Oxoglutarate <=> Mercaptopyruvate + Glutamate (R00896, EC 2.6.1.1). Catalysed by aspartate aminotransferase: Mpsy_1624, Mpsy_2918.
L-Cysteate <=> 3-Sulfopyruvate. L-Cysteate + 2-Oxoglutarate <=> 3-Sulfopyruvate + L-Glutamate (R02433, EC 2.6.1.1). Catalysed by aspartate aminotransferase: Mpsy_1624, Mpsy_2918.
3-Phosphonooxypyruvate <=> 3-Phospho-D-glycerate. 3-Phospho-D-glycerate + NAD+ <=> 3-Phosphonooxypyruvate + NADH + H+ (R01513, EC 1.1.1.95). Catalysed by D-3-phosphoglycerate dehydrogenase / 2-oxoglutarate reductase: Mpsy_0873.
O-Phospho-L-serine => L-Cysteine. O-Phospho-L-serine + Hydrogen sulfide <=> L-Cysteine + Orthophosphate (R07274, EC 2.5.1.47). Catalysed by cysteine synthase: Mpsy_1740.
(2R)-3-Sulfolactate <=> 3-Sulfopyruvate. (2R)-3-Sulfolactate + NAD+ <=> 3-Sulfopyruvate + NADH + H+ (R07136, EC 1.1.1.37). Catalysed by malate dehydrogenase: Mpsy_2157.

Compounds on the reference map, across all species
S-Adenosyl-L-methionine; S-Adenosyl-L-homocysteine; Pyruvate; L-Alanine; L-Aspartate; Glutathione; Sulfate; L-Serine; L-Methionine; Sulfite; L-Cysteine; 2-Oxobutanoate; L-Homocysteine; 5'-Methylthioadenosine; 3-Phospho-D-glycerate; L-Homoserine; Hydrogen sulfide; Methanethiol; L-Aspartate 4-semialdehyde; L-Cystine; L-Cysteate; 3-Sulfino-L-alanine; D-Cysteine; Mercaptopyruvate; O-Acetyl-L-serine; O-Phospho-L-serine; O-Acetyl-L-homoserine; O-Phospho-L-homoserine; O-Succinyl-L-homoserine; S-Adenosylmethioninamine; 4-Methylthio-2-oxobutanoic acid; 1-Aminocyclopropane-1-carboxylate; L-Homocystine; Thiocysteine; Dehydroalanine; L-Cystathionine; (S)-2-Aminobutanoate; L-Methionine S-oxide; 4-Phospho-L-aspartate; 5-Methylthio-D-ribose; N-Formylmethionine; 3-Phosphonooxypyruvate; S-Inosyl-L-homocysteine; S-Ribosyl-L-homocysteine; S-Methyl-5-thio-D-ribose 1-phosphate; S-Methyl-5-thio-D-ribulose 1-phosphate; Nicotianamine; Aminoacyl-L-methionine; S-Glutathionyl-L-cysteine; 3-Sulfinylpyruvate; 3-Sulfopyruvate; 3-Mercaptolactate; S-Sulfo-L-cysteine; Ethylene; 3-(Methylthio)propanoate; Sulfur dioxide; 1-Deoxy-D-xylulose 5-phosphate; HSO3-; (S)-3-Sulfolactate; (2R)-3-Sulfolactate; 1,2-Dihydroxy-5-(methylthio)pent-1-en-3-one; 2,3-Diketo-5-methylthiopentyl-1-phosphate; 2-Hydroxy-3-keto-5-methylthiopentenyl-1-phosphate; N-Acyl-L-homoserine lactone; 5'-S-Methyl-5'-thioinosine; gamma-L-Glutamyl-L-2-aminobutyrate; Ophthalmate; S-Methyl-1-thio-D-xylulose 5-phosphate

Modules complete in this genome
Cysteine biosynthesis, serine => cysteine (M00021)

Related pathways
Glycolysis / Gluconeogenesis; Alanine, aspartate and glutamate metabolism; Glycine, serine and threonine metabolism; Valine, leucine and isoleucine biosynthesis; Glutathione metabolism; Pyruvate metabolism; Propanoate metabolism; Pantothenate and CoA biosynthesis; Terpenoid backbone biosynthesis; Sulfur metabolism
